Toluene degradation in Mycobacterium pseudokansasii
Subsystem of 2341080.3 (emmamglass/ProbioticsAndWomensHealth), a genome-scale metabolic model of Mycobacterium pseudokansasii. It holds 5 reactions and 11 genes.
The model file names no subsystems; reactions are grouped by the subsystem or pathway that their identifiers have in BiGG, VMH, KEGG or MetaCyc, so a group may be only a fragment of its pathway.
Gene identifiers with a prefix, such as kal:KALB_5842, appear to be sequence matches in KEGG and can belong to other species.

1. Dienelactone Hydrolase (rxn16084_c), EC 3.1.1.45
   2-Chloro-5-methyl-cis-dienelactone + H2O ⇌ 2-Chloro-5-methylmaleylacetate + H+  (cytosol)
   Genes: kal:KALB_5842 or mkn:MKAN_08250 or mkn:MKAN_01775 or mkn:MKAN_25070 or mfa:Mfla_2602 or mkn:MKAN_04810 or tpx:Turpa_0281

2. Dienelactone Hydrolase (rxn16082_c), EC 3.1.1.45
   3-Chloro-2-methylmaleylacetate + H+ → 3-Chloro-2-methyldienelactone + H2O  (cytosol)
   Genes: kal:KALB_5842 or mkn:MKAN_08250 or mkn:MKAN_01775 or mkn:MKAN_25070 or mfa:Mfla_2602 or mkn:MKAN_04810 or tpx:Turpa_0281

3. (3S)-3-Hydroxyacyl-CoA:NAD+ oxidoreductase (rxn03860_c), EC 1.1.1.35
   (Hydroxymethylphenyl)succinyl-CoA + NAD ⇌ Benzoylsuccinyl-CoA + NADH + H+  (cytosol)
   Genes: gme:Gmet_1531

4. rxn03867 (rxn03867_c), EC 2.3.1.-, 2.3.1.M17
   CoA + Benzoylsuccinyl-CoA ⇌ Succinyl-CoA + Benzoyl-CoA  (cytosol)
   Genes: azi:AzCIB_4526

5. rxn03868 (rxn03868_c), EC 2.8.3.15
   Benzylsuccinate + Succinyl-CoA ⇌ Benzylsuccinyl-CoA + Succinate  (cytosol)
   Genes: amq:AMETH_4630 or hdh:G5B40_14185

Genes: kal:KALB_5842, mkn:MKAN_08250, mkn:MKAN_01775, mkn:MKAN_25070, mfa:Mfla_2602, mkn:MKAN_04810, tpx:Turpa_0281, gme:Gmet_1531, azi:AzCIB_4526, amq:AMETH_4630, hdh:G5B40_14185